Tyrosine catabolism

Organism: Dictyostelium discoideum
Source: Reactome R-DDI-8963684; GO: L-tyrosine catabolic process (GO:0006572)

Inferred computationally, by protein orthology, from the curated human pathway; names of forms and residue numbers follow that pathway's proteins.

Part of: Phenylalanine and tyrosine metabolism

PMID: 16773741

Steps, following the curated links (steps without a link are placed after those that make their inputs):

Step 1: TAT aminates HPP
Reaction: L-Glu + HPP -> L-Tyr + 2OG
Takes place in: cytosol
Catalysed by: TAT dimer, L-tyrosine:2-oxoglutarate transaminase activity (EC 2.6.1.5)
Where:
  L-Glu = L-glutamate(1-)
  HPP = 3-(4-hydroxyphenyl)pyruvate
  L-Tyr = L-tyrosine zwitterion
  2OG = 2-oxoglutarate(2-)
  TAT dimer = complex of 2 PXLP-K280-TAT
  PXLP-K280-TAT: with N6-pyridoxal phosphate-L-lysine at 280
PMID: 16602095, 16640556, 21153519

Step 2: TAT deaminates tyrosine
Reaction: L-Tyr + 2OG -> L-Glu + HPP
Takes place in: cytosol
Catalysed by: TAT dimer, L-tyrosine:2-oxoglutarate transaminase activity (EC 2.6.1.5)
PMID: 16602095, 16640556, 21153519
Follows, from another pathway: PAH:Fe2+ tetramer hydroxylates L-Phe to L-Tyr (in Phenylalanine metabolism)
Leads to: step 3
Leads on, in another pathway, to: HPDL dioxygenates HPPA (in Ubiquinol biosynthesis)

Step 3: HPD dioxygenates HPP
Reaction: O2 + HPP -> HGTA + CO2
Takes place in: cytosol
Catalysed by: HPD:AscH-:Fe2+ dimer, 4-hydroxyphenylpyruvate dioxygenase activity (EC 1.13.11.27)
Inhibited by: nitisinone:HPD dimer
Where:
  HGTA = homogentisate
  HPD:AscH-:Fe2+ dimer = complex of 2 HPD:AscH-:Fe2+
  HPD:AscH-:Fe2+ = complex of Homologues of HPD, Fe2+, AscH-
  Homologues of HPD = any of HPD (hpdl-1), HPD
  AscH- = L-ascorbate
  nitisinone:HPD dimer = complex of nitisinone, HPD:AscH-:Fe2+ dimer
  nitisinone = nitisinone [Guide to Pharmacology:6834]
PMID: 32750420, 9728330, 10942115, 16602095, 37794595, 16706549, 5487549, 34047349
Leads to: step 4

Step 4: HGD dioxygenates homogentisate
Reaction: HGTA + O2 -> 4MAA + H+
Takes place in: cytosol
Catalysed by: HGD hexamer, homogentisate 1,2-dioxygenase activity (EC 1.13.11.5)
Where:
  4MAA = 4-maleylacetoacetate
  HGD hexamer = complex of 6 HGD, 6 Fe2+
PMID: 10876237, 8782815, 32158253, 15479158
Leads to: step 5

Step 5: GSTZ1 isomerizes 4-MAA
Reaction: 4MAA -> 4FAA
Takes place in: cytosol
Catalysed by: GSTZ1 dimer, maleylacetoacetate isomerase activity (EC 5.2.1.2)
Where:
  4FAA = 4-fumarylacetoacetate(2-)
  GSTZ1 dimer = complex of 2 GSTZ1 (mai), 2 GSH
  GSH = glutathionate(1-)
PMID: 11327815, 12852784, 24637752
Leads to: step 6

Step 6: FAH cleaves 4FAA
Reaction: 4FAA + H2O -> ACA + FUMA + H+
Takes place in: cytosol
Catalysed by: FAH dimer, fumarylacetoacetase activity (EC 3.7.1.2)
Where:
  ACA = acetoacetate
  FUMA = fumarate(2-)
  FAH dimer = complex of 2 Mg2+, 2 Ca2+, 2 FAH
PMID: 11127930, 16602095, 8364576, 5027618

Genes (6): fah, hgd, hpd, hpdl-1, mai, tat